A KEGG organism pathway
Organism: Ensifer aridi (Prokaryotes > Bacteria > Alphaproteobacteria > Ensifer)
The steps and any description are KEGG's general ones. This genome's genes are matched to them by orthology.
Only part of this genome's gene assignments is listed here.

Reactions:
* Benzaldehyde => Benzoate. Benzaldehyde + NAD+ + H2O <=> Benzoate + NADH + H+ (R01419, EC 1.2.1.28). Catalysed by benzaldehyde dehydrogenase (NAD): ACEP9W_28480.
* 3-Hydroxybenzaldehyde => 3-Hydroxybenzoate. 3-Hydroxybenzaldehyde + NAD+ + H2O <=> 3-Hydroxybenzoate + NADH + H+ (R07667, EC 1.2.1.28). Catalysed by benzaldehyde dehydrogenase (NAD): ACEP9W_28480.
* 4-Hydroxybenzaldehyde => 4-Hydroxybenzoate. 4-Hydroxybenzaldehyde + NAD+ + H2O <=> 4-Hydroxybenzoate + NADH + H+ (R01293, EC 1.2.1.28). Catalysed by benzaldehyde dehydrogenase (NAD): ACEP9W_28480.

Name of this pathway: Toluene degradation - Ensifer aridi
KEGG pathway eaw00623
Class: Metabolism > Xenobiotics biodegradation and metabolism
